Organism: Listeria monocytogenes 10403S. Proteins placed by automatic annotation (unreviewed entries).

Member: molybdopterin molybdotransferase (EC 2.10.1.1). Genes: LMRG_00503 (A0A0H3GJA7)
  adenylyl-molybdopterin + molybdate = Mo-molybdopterin + AMP + H(+) [RHEA:35047]
Member: GTP 3',8-cyclase (EC 4.1.99.22). Genes: moaA (LMRG_00508, A0A0H3GJB2)
  GTP + AH2 + S-adenosyl-L-methionine = (8S)-3',8-cyclo-7,8-dihydroguanosine 5'-triphosphate + 5'-deoxyadenosine + L-methionine + A + H(+) [RHEA:49576]
Member: cyclic pyranopterin monophosphate synthase (EC 4.6.1.17). Genes: moaC (LMRG_00507, A0A0H3GBM5)
  (8S)-3',8-cyclo-7,8-dihydroguanosine 5'-triphosphate = cyclic pyranopterin phosphate + diphosphate [RHEA:49580]
Other members. Genes: LMRG_00509 (A0A0H3GB04), LMRG_00506 (A0A0H3GFP3)

Pathway: molybdopterin biosynthesis (cofactor biosynthesis) in Listeria monocytogenes 10403S.
